Pathway: Lysine degradation - Sphingobium sp. TKS
KEGG pathway spht00310
Organism: Sphingobium sp. TKS (Prokaryotes > Bacteria > Alphaproteobacteria > Sphingobium)
The steps and any description are KEGG's general ones. This genome's genes are matched to them by orthology.
Class: Metabolism > Amino acid metabolism

Reactions:
- 5-Oxopentanoate <=> Glutarate. 5-Oxopentanoate + NAD+ + H2O <=> Glutarate + NADH + H+ (R02401, EC 1.2.1.20). Catalysed by succinate-semialdehyde dehydrogenase / glutarate-semialdehyde dehydrogenase: K426_14670.
- Glutarate => Glutaryl-CoA. Glutarate + Succinyl-CoA <=> Glutaryl-CoA + Succinate (R13035, EC 2.8.3.-). Catalysed by glutaryl-CoA transferase: K426_13830.
- Crotonoyl-CoA => (S)-3-Hydroxybutanoyl-CoA. (S)-3-Hydroxybutanoyl-CoA <=> Crotonoyl-CoA + H2O (R03026, EC 4.2.1.17). Catalysed by enoyl-CoA hydratase: K426_14135; 3-hydroxyacyl-CoA dehydrogenase / enoyl-CoA hydratase / 3-hydroxybutyryl-CoA epimerase: K426_14165, K426_23904.
- (S)-3-Hydroxybutanoyl-CoA <=> Acetoacetyl-CoA. (S)-3-Hydroxybutanoyl-CoA + NAD+ <=> Acetoacetyl-CoA + NADH + H+ (R01975, EC 1.1.1.35). Catalysed by 3-hydroxyacyl-CoA dehydrogenase / enoyl-CoA hydratase / 3-hydroxybutyryl-CoA epimerase: K426_14165, K426_23904.
- Acetoacetyl-CoA => Acetyl-CoA. 2 Acetyl-CoA <=> CoA + Acetoacetyl-CoA (R00238, EC 2.3.1.9). Catalysed by acetyl-CoA C-acetyltransferase: K426_00810, K426_03390, K426_08965, K426_10315, K426_13230, K426_13815, K426_14160, K426_16170, K426_22604, K426_23004, K426_23099, K426_23459, K426_23554, K426_23909, K426_28095, K426_28415.
- [Dihydrolipoyllysine-residue succinyltransferase] S-glutaryldihydrolipoyllysine => Glutaryl-CoA. Glutaryl-CoA + Enzyme N6-(dihydrolipoyl)lysine <=> CoA + [Dihydrolipoyllysine-residue succinyltransferase] S-glutaryldihydrolipoyllysine (R02571, EC 2.3.1.61). Catalysed by 2-oxoglutarate dehydrogenase E2 component (dihydrolipoamide succinyltransferase): K426_14865.
- Enzyme N6-(dihydrolipoyl)lysine => Enzyme N6-(lipoyl)lysine. Enzyme N6-(dihydrolipoyl)lysine + NAD+ <=> Enzyme N6-(lipoyl)lysine + NADH + H+ (R07618, EC 1.8.1.4). Catalysed by dihydrolipoyl dehydrogenase: K426_14080, K426_14860.
- D-Lysine <=> 6-Amino-2-oxohexanoate. D-Lysine + 2-Oxo acid <=> 6-Amino-2-oxohexanoate + D-Amino acid (R02851, EC 2.6.1.21). Catalysed by D-alanine transaminase: K426_20345.
- 4-Trimethylammoniobutanal => 4-Trimethylammoniobutanoate. 4-Trimethylammoniobutanal + NAD+ + H2O <=> 4-Trimethylammoniobutanoate + NADH + H+ (R03283, EC 1.2.1.3). Catalysed by aldehyde dehydrogenase (NAD+): K426_13765, K426_14660, K426_23379, K426_23394, K426_23529, K426_23619, K426_24309.
